# Carbon fixation pathways in prokaryotes - Jeotgalibacillus malaysiensis
KEGG pathway jeo00720
Organism: Jeotgalibacillus malaysiensis (Prokaryotes > Bacteria > Bacilli > Jeotgalibacillus)
The steps and any description are KEGG's general ones. This genome's genes are matched to them by orthology.
Class: Metabolism > Energy metabolism

## Phosphate acetyltransferase-acetate kinase pathway, acetyl-CoA => acetate (module M00579, complete in this genome)
1) Acetyl-CoA <=> Acetyl phosphate. Acetyl-CoA + Orthophosphate <=> CoA + Acetyl phosphate (R00230, EC 2.3.1.8). Catalysed by phosphate acetyltransferase: JMA_31050.
2) Acetyl phosphate <=> Acetate. ATP + Acetate <=> ADP + Acetyl phosphate (R00315, EC 2.7.2.1). Catalysed by acetate kinase: JMA_24470.

## Reductive citrate cycle (Arnon-Buchanan cycle) (module M00173, partly present)
1) Acetyl-CoA => Pyruvate. 2 Reduced ferredoxin + Acetyl-CoA + CO2 + 2 H+ <=> 2 Oxidized ferredoxin + Pyruvate + CoA (R01196, EC 1.2.7.11). Catalysed by 2-oxoglutarate/2-oxoacid ferredoxin oxidoreductase subunit alpha: JMA_17570; 2-oxoglutarate/2-oxoacid ferredoxin oxidoreductase subunit beta: JMA_17580.
2) Pyruvate => Phosphoenolpyruvate. Reaction R00199 or R00206. No gene is listed for this step.
3) Phosphoenolpyruvate => Oxaloacetate. Reaction R00345. No gene is listed for this step.
* Alternative to steps 2-3: Pyruvate => Oxaloacetate. ATP + Pyruvate + HCO3- <=> ADP + Orthophosphate + Oxaloacetate (R00344, EC 6.4.1.1). Catalysed by pyruvate carboxylase: JMA_15500.
4) Oxaloacetate => (S)-Malate. (S)-Malate + NAD+ <=> Oxaloacetate + NADH + H+ (R00342, EC 1.1.1.37). Catalysed by malate dehydrogenase: JMA_24220.
5) (S)-Malate <=> Fumarate. (S)-Malate <=> Fumarate + H2O (R01082, EC 4.2.1.2). Catalysed by fumarate hydratase, class I: JMA_12470; fumarate hydratase, class II: JMA_13220.
6) Fumarate <=> Succinate. Quinone + Succinate <=> Hydroquinone + Fumarate (R02164, EC 1.3.5.1). Catalysed by succinate dehydrogenase flavoprotein subunit: JMA_23770; succinate dehydrogenase iron-sulfur subunit: JMA_23760; succinate dehydrogenase cytochrome b subunit: JMA_23780.
7) Succinate => Succinyl-CoA. ATP + Succinate + CoA <=> ADP + Orthophosphate + Succinyl-CoA (R00405, EC 6.2.1.5). Catalysed by succinyl-CoA synthetase alpha subunit: JMA_16670; succinyl-CoA synthetase beta subunit: JMA_16660.
8) Succinyl-CoA => 2-Oxoglutarate. 2 Reduced ferredoxin + Succinyl-CoA + CO2 + 2 H+ <=> 2 Oxidized ferredoxin + 2-Oxoglutarate + CoA (R01197, EC 1.2.7.11, 1.2.7.3). Catalysed by 2-oxoglutarate/2-oxoacid ferredoxin oxidoreductase subunit alpha: JMA_17570; 2-oxoglutarate/2-oxoacid ferredoxin oxidoreductase subunit beta: JMA_17580.
9) 2-Oxoglutarate => Isocitrate. Isocitrate + NADP+ <=> 2-Oxoglutarate + CO2 + NADPH + H+ (R00267, EC 1.1.1.42). Catalysed by isocitrate dehydrogenase: JMA_24230.
10) Isocitrate => cis-Aconitate. Isocitrate <=> cis-Aconitate + H2O (R01900, EC 4.2.1.3). Catalysed by aconitate hydratase: JMA_18040.
11) cis-Aconitate => Citrate. Citrate <=> cis-Aconitate + H2O (R01325, EC 4.2.1.3). Catalysed by aconitate hydratase: JMA_18040.
12) Citrate => (3S)-Citryl-CoA. Reaction R01322. No gene is listed for this step.
13) (3S)-Citryl-CoA => Oxaloacetate + Acetyl-CoA. Reaction R00354. No gene is listed for this step.

## Further reactions
* Acetyl-CoA => Malonyl-CoA. ATP + Acetyl-CoA + HCO3- <=> ADP + Orthophosphate + Malonyl-CoA (R00742, EC 6.4.1.2). Catalysed by acetyl-CoA carboxylase, biotin carboxylase subunit: JMA_15820, JMA_21020; acetyl-CoA carboxylase carboxyl transferase subunit alpha: JMA_24300; acetyl-CoA carboxylase carboxyl transferase subunit beta: JMA_24310; acetyl-CoA carboxylase biotin carboxyl carrier protein: JMA_15830, JMA_21030.
* (S)-Methylmalonyl-CoA => (R)-Methylmalonyl-CoA. (R)-Methylmalonyl-CoA <=> (S)-Methylmalonyl-CoA (R02765, EC 5.1.99.1). Catalysed by methylmalonyl-CoA/ethylmalonyl-CoA epimerase: JMA_20670.
* (R)-Methylmalonyl-CoA <=> Succinyl-CoA (R00833, EC 5.4.99.2). Catalysed by methylmalonyl-CoA mutase: JMA_20740, JMA_20750.
* Acetoacetyl-CoA => Acetyl-CoA. 2 Acetyl-CoA <=> CoA + Acetoacetyl-CoA (R00238, EC 2.3.1.9). Catalysed by acetyl-CoA C-acetyltransferase: JMA_30590.
* Formate + Tetrahydrofolate => 10-Formyltetrahydrofolate. Tetrahydrofolate + Formate + ATP <=> ADP + Orthophosphate + 10-Formyltetrahydrofolate (R00943, EC 6.3.4.3). Catalysed by formate--tetrahydrofolate ligase: JMA_19270.
* 10-Formyltetrahydrofolate => 5,10-Methenyltetrahydrofolate. 5,10-Methenyltetrahydrofolate + H2O <=> 10-Formyltetrahydrofolate + H+ (R01655, EC 3.5.4.9). Catalysed by methylenetetrahydrofolate dehydrogenase (NADP+) / methenyltetrahydrofolate cyclohydrolase: JMA_20980.
* 5,10-Methenyltetrahydrofolate => 5,10-Methylenetetrahydrofolate. 5,10-Methylenetetrahydrofolate + NADP+ <=> 5,10-Methenyltetrahydrofolate + NADPH (R01220, EC 1.5.1.5). Catalysed by methylenetetrahydrofolate dehydrogenase (NADP+) / methenyltetrahydrofolate cyclohydrolase: JMA_20980.
* Acetate => Acetyl-CoA. ATP + Acetate + CoA <=> AMP + Diphosphate + Acetyl-CoA (R00235, EC 6.2.1.1). Catalysed by acetyl-CoA synthetase: JMA_05710, JMA_24850.

## Modules complete in this genome
* Phosphate acetyltransferase-acetate kinase pathway, acetyl-CoA => acetate (M00579)
